Organism: Coniochaeta pulveracea. Proteins placed by automatic annotation (unreviewed entries).

Member: very-long-chain (3R)-3-hydroxyacyl-CoA dehydratase (EC 4.2.1.134). Genes: DL546_007097 (A0A420YBD1)
  a very-long-chain (3R)-3-hydroxyacyl-CoA = a very-long-chain (2E)-enoyl-CoA + H2O [RHEA:45812]
Member: very-long-chain 3-oxoacyl-CoA reductase (EC 1.1.1.330). Genes: DL546_008164 (A0A420YLW9)
  a very-long-chain (3R)-3-hydroxyacyl-CoA + NADP(+) = a very-long-chain 3-oxoacyl-CoA + NADPH + H(+) [RHEA:48680]

Pathway: fatty acid biosynthesis (lipid metabolism) in Coniochaeta pulveracea.
